Gluconeogenesis in Brachyspira hyodysenteriae ATCC 27164

Class: Carbohydrate biosynthesis. Proteins placed by automatic annotation (unreviewed entries).

Member: phosphoenolpyruvate carboxykinase (GTP) (EC 4.1.1.32). Genes: pckG (BHYOB78_10550, A0A3B6W2X3)
  oxaloacetate + GTP = phosphoenolpyruvate + GDP + CO2 [RHEA:10388]
Member: glucose-6-phosphate isomerase (EC 5.3.1.9). Genes: pgi (BHYOB78_10380, A0A3B6VT52)
  alpha-D-glucose 6-phosphate = beta-D-fructose 6-phosphate [RHEA:11816]
Member: triose-phosphate isomerase (EC 5.3.1.1). Genes: tpiA (BHYOB78_09855, A0A3B6VSW1)
  D-glyceraldehyde 3-phosphate = dihydroxyacetone phosphate [RHEA:18585]
